A KEGG organism pathway
Organism: Rahnella aceris Y9602 (Prokaryotes > Bacteria > Enterobacteria > Rahnella)
Derived from the reference map by orthology, which does not show that the pathway is active here.

Genes
  Rahaq_2488: flagellar hook-basal body complex subunit FliE [K02408]
  Rahaq_2489: flagellar M-ring protein FliF [K02409]
  Rahaq_2490: flagellar motor switch protein FliG [K02410]
  Rahaq_2491: Flagellar assembly protein FliH/Type III secretion system HrpE [K02411]
  Rahaq_2492: flagellar protein export ATPase FliI [K02412; EC 7.4.2.8]
  Rahaq_2493: flagellar export protein FliJ [K02413]
  Rahaq_2494: Flagellar hook-length control protein-like, C-terminal domain protein [K02414]
  Rahaq_2495: flagellar basal body-associated protein FliL [K02415]
  Rahaq_2496: flagellar motor switch protein FliM [K02416]
  Rahaq_2497: flagellar motor switch protein FliN [K02417]
  Rahaq_2498: flagellar biosynthetic protein FliO [K02418]
  Rahaq_2499: flagellar biosynthetic protein FliP [K02419]
  Rahaq_2500: flagellar biosynthetic protein FliQ [K02420]
  Rahaq_2501: flagellar biosynthetic protein FliR [K02421]
  Rahaq_1838: flagellar FlhE family protein [K03516]
  Rahaq_1837: flagellar biosynthesis protein FlhA [K02400]
  Rahaq_1836: flagellar biosynthetic protein FlhB [K02401]
  Rahaq_1842: flagella basal body P-ring formation protein FlgA [K02386]
  Rahaq_1843: flagellar basal-body rod protein FlgB [K02387]
  Rahaq_1844: flagellar basal-body rod protein FlgC [K02388]
  Rahaq_1845: flagellar hook capping protein [K02389]
  Rahaq_1846: flagellar hook-basal body protein [K02390]
  Rahaq_1847: flagellar basal-body rod protein FlgF [K02391]
  Rahaq_1848: flagellar basal-body rod protein FlgG [K02392]
  Rahaq_1849: flagellar L-ring protein [K02393]
  Rahaq_1850: flagellar P-ring protein [K02394]
  Rahaq_1851: flagellar rod assembly protein/muramidase FlgJ [K02395]
  Rahaq_1852: flagellar hook-associated protein FlgK [K02396]
  Rahaq_1853: flagellar hook-associated protein 3 [K02397]
  Rahaq_2471: flagellin domain protein [K02406]
  Rahaq_2472: flagellar hook-associated 2 domain-containing protein [K02407]
  Rahaq_2473: flagellar protein FliS [K02422]
  Rahaq_2474: flagellar export chaperone [K02423]
  Rahaq_1772: flagellar motor protein MotA [K02556]
  Rahaq_1773: OmpA/MotB domain protein [K02557]
  Rahaq_1841: Anti-sigma-28 factor FlgM family protein [K02398]
  Rahaq_1840: FlgN family protein [K02399]
  Rahaq_2467: extracellular solute-binding protein family 3 [K02424]
  Rahaq_2469: flagella biosynthesis protein FliZ [K02425]
  Rahaq_0612: RNA polymerase, sigma 70 subunit, RpoD [K03086]
  Rahaq_1770: flagellar transcriptional activator [K02403]
  Rahaq_1771: flagellar transcriptional activator FlhC [K02402]
  Rahaq_3980: RNA polymerase, sigma 54 subunit, RpoN [K03092]
  Rahaq_2470: RNA polymerase, sigma 28 subunit, FliA/WhiG [K02405]

Name of this pathway: Flagellar assembly - Rahnella aceris Y9602
KEGG pathway rah02040
Class: Cellular Processes > Cell motility
